Streptomycin biosynthesis - Methanocaldococcus fervens
KEGG pathway mfe00521
Organism: Methanocaldococcus fervens (Prokaryotes > Archaea > Methanobacteriota > Methanocaldococcus)
Genes are placed on KEGG's reference pathway by orthology. The organism may not use every step.
Class: Metabolism > Biosynthesis of other secondary metabolites

Streptomycin is an aminocyclitol-aminoglycoside antibiotic produced by Streptomyces griseus. Streptomycin consists of aminocyclitol (streptidine), 6-deoxyhexose (streptose), and N-methyl-L-glucosamine moieties, which are formed by independent biosynthetic pathways. All of the moieties are derived from D-glucose. The streptidine moiety is synthesized via myo-inositol, which is then oxidized at C-1 and transaminated to give scyllo-inosamine. After phosphorylation, the compound is transamidinated by arginine. The same procedure is repeated at the C-3 position. The streptose moiety is made from D-glucose via a dTDP-glucose pathway. The exact biosynthetic route for the N-methyl-L-glucosamine moiety is unknown, though the biosynthetic gene cluster have been proposed.

Reactions:
- D-Glucose 1-phosphate => dTDP-glucose. dTTP + D-Glucose 1-phosphate <=> Diphosphate + dTDP-glucose (R02328, EC 2.7.7.24). Catalysed by UDP-N-acetylglucosamine diphosphorylase / glucose-1-phosphate thymidylyltransferase / UDP-N-acetylgalactosamine diphosphorylase / glucosamine-1-phosphate N-acetyltransferase / galactosamine-1-phosphate N-acetyltransferase: Mefer_0780.
- 1D-myo-Inositol 3-phosphate => myo-Inositol. 1D-myo-Inositol 3-phosphate + H2O <=> myo-Inositol + Orthophosphate (R01187, EC 3.1.3.25). Catalysed by myo-inositol-1(or 4)-monophosphatase: Mefer_0344.
